Organism: Triticum turgidum

Inferred computationally, by protein orthology, from the curated rice pathway; names of forms and residue numbers follow that pathway's proteins.

Steps in order:

Reaction 1: Aromatic-L-amino-acid decarboxylase
Equation: L-Trp => CO2 + tryptamine
Compartment: cytosol
Catalyst: Tryptophan decarboxylase, aromatic-L-amino-acid decarboxylase activity (EC 4.1.1.28)
Where:
  L-Trp = L-tryptophan zwitterion
  Tryptophan decarboxylase = any of Homologues of Tryptophan decarboxylase (LOC_OS05G43510.1), Homologues of Tryptophan decarboxylase (LOC_OS01G56380.1), Homologues of Tryptophan decarboxylase (LOC_OS10G26110.1), Homologues of Tryptophan decarboxylase (LOC_OS08G04540.1), Homologues of Tryptophan decarboxylase (LOC_OS07G25590.1)
  Homologues of Tryptophan decarboxylase (LOC_OS05G43510.1) = any of TRITD1Bv1G183110, TRITD1Av1G192940
  Homologues of Tryptophan decarboxylase (LOC_OS01G56380.1) = any of TRITD3Bv1G183130, TRITD3Av1G195430, TRITD3Bv1G270860, TRITD1Av1G006450
  Homologues of Tryptophan decarboxylase (LOC_OS10G26110.1) = any of TRITD6Bv1G003060, TRITD2Bv1G266450, TRITD6Av1G001790, TRITD3Bv1G218260, TRITD3Av1G231420
  Homologues of Tryptophan decarboxylase (LOC_OS08G04540.1) = any of TRITD7Av1G014650, TRITD7Av1G208560, TRITD2Av1G276640, TRITD7Av1G014740, TRITD2Av1G276650, TRITD7Av1G014670, TRITD3Av1G000020, TRITD3Bv1G004960, TRITD7Av1G014720, TRITD1Bv1G017580, TRITD1Bv1G017570, TRITD7Av1G014610, TRITD4Bv1G208050, TRITD2Bv1G240700, TRITD7Av1G208540, TRITD7Av1G014750, TRITD1Av1G013690, TRITD7Av1G014640, TRITD2Bv1G240710, TRITD7Bv1G161840, TRITD7Av1G208580, TRITD7Av1G014570
  Homologues of Tryptophan decarboxylase (LOC_OS07G25590.1) = any of TRITD5Bv1G081950, TRITD5Av1G099940, TRITD3Av1G237000
Followed by: step 2
Leads on, in another pathway, to: Strictosidine synthase; tryptamine+H2O+O2->ammonia+indole acetaldehyde+H2O2; tryptamine+O2+NADPH->N-hydroxyl-tryptamine+H2O+NADP+

Reaction 2: tryptamine+NAD(P)H+H++O2->serotonin+NAD(P)++H2
Equation: tryptamine + NAD(P)H + H+ + O2 => 5HT + NAD(P)+ + H2
Compartment: cytosol
Catalyst: Homologues of Tryptamine 5-hydroxylase (LOC_OS07G19210.1), oxidoreductase activity, acting on paired donors, with incorporation or reduction of molecular oxygen, NAD(P)H as one donor, and incorporation of one atom of oxygen (EC 1.14.13)
Where:
  NAD(P)H = any of NADH, NADPH
  5HT = serotonin(1+)
  NAD(P)+ = any of NAD+, NADP+
  H2 = dihydrogen
  Homologues of Tryptamine 5-hydroxylase (LOC_OS07G19210.1) = any of TRITD7Bv1G143780, TRITD7Av1G201570
Followed by: step 3, step 4, step 6, step 5

Reaction 3: serotonin+caffeoyl-CoA->H++caffeoylserotonin+coenzyme A
Equation: 5HT + caffeoyl-CoA => H+ + caffeoylserotonin + CoA-SH
Compartment: cytosol
Catalyst: TRITD4Av1G226020, hydroxycinnamoyltransferase activity
Where:
  CoA-SH = coenzyme A(4-)

Reaction 4: feruloyl-CoA+serotonin->H++feruloylserotonin+coenzyme A
Equation: feruloyl-CoA + 5HT => H+ + feruloylserotonin + CoA-SH
Compartment: cytosol
Where:
  feruloyl-CoA = trans-feruloyl-CoA

Reaction 5: 4-coumaroyl-CoA+serotonin->H++p-coumaroylserotonin+coenzyme A
Equation: 4-coumaroyl-CoA + 5HT => H+ + p-coumaroylserotonin + CoA-SH
Compartment: cytosol

Reaction 6: serotonin+(E)-cinnamoyl-CoA->H++cinnamoylserotonin+coenzyme A
Equation: 5HT + (E)-cinnamoyl-CoA => H+ + cinnamoylserotonin + CoA-SH
Compartment: cytosol

Participating genes (39): TRITD1Av1G006450, TRITD1Av1G013690, TRITD1Av1G192940, TRITD1Bv1G017570, TRITD1Bv1G017580, TRITD1Bv1G183110, TRITD2Av1G276640, TRITD2Av1G276650, TRITD2Bv1G240700, TRITD2Bv1G240710, TRITD2Bv1G266450, TRITD3Av1G000020, TRITD3Av1G195430, TRITD3Av1G231420, TRITD3Av1G237000, TRITD3Bv1G004960, TRITD3Bv1G183130, TRITD3Bv1G218260, TRITD3Bv1G270860, TRITD4Av1G226020, TRITD4Bv1G208050, TRITD5Av1G099940, TRITD5Bv1G081950, TRITD6Av1G001790, TRITD6Bv1G003060, TRITD7Av1G014570, TRITD7Av1G014610, TRITD7Av1G014640, TRITD7Av1G014650, TRITD7Av1G014670, TRITD7Av1G014720, TRITD7Av1G014740, TRITD7Av1G014750, TRITD7Av1G201570, TRITD7Av1G208540, TRITD7Av1G208560, TRITD7Av1G208580, TRITD7Bv1G143780, TRITD7Bv1G161840

Name of the pathway: Hydroxycinnamic acid serotonin amides biosynthesis
Plant Reactome R-TTU-1119344; GO: obsolete serotonin biosynthetic process from L-tryptophan (GO:0006587)

Parent pathway: Secondary metabolism